Poly-(R)-3-hydroxybutanoate biosynthesis in Xanthomonas campestris pv. campestris str. ATCC 33913

Class: Biopolymer metabolism. Proteins placed by automatic annotation (unreviewed entries).

Other members. Genes: phaE (XCC2160, Q8P8S9), phbC (XCC2159, Q8P8T0)
